Regulon: Bradi3g51320 targets
Species: Brachypodium distachyon
Database: PlantRegMap
Method: promoter motif matches that lie in conserved elements or pass the FunTFBS conservation filter

Targets with a functional binding site (FunTFBS) (23):
Bradi1g12050, Bradi1g13270, Bradi1g35860, Bradi1g51620, Bradi1g70680, Bradi1g76100, Bradi1g76760, Bradi2g09510, Bradi2g23730, Bradi2g38470, Bradi2g52720, Bradi2g59920, Bradi3g13940, Bradi3g32690, Bradi3g43560, Bradi3g47490, Bradi3g48271, Bradi3g50470, Bradi4g24937, Bradi4g35620, Bradi5g03062, Bradi5g10402, Bradi5g12590

Targets with a motif in a conserved element (112):
Bradi2g51550 Bradi3g22030 Bradi3g51389 Bradi1g67340 Bradi5g00516 Bradi1g47767 Bradi2g04990 Bradi2g58500 Bradi2g61500 Bradi2g51310 Bradi1g45812 Bradi2g38640 Bradi2g50610 Bradi1g47696 Bradi1g70080 Bradi2g09177 Bradi2g16140 Bradi4g44490 Bradi1g68050 Bradi4g41137 Bradi1g08570 Bradi3g39840 Bradi2g43650 Bradi2g16467 Bradi3g27370
Bradi2g50517 Bradi1g75610 Bradi1g66840 Bradi3g54550 Bradi3g58160 Bradi1g34867 Bradi4g07997 Bradi3g32010 Bradi2g20710 Bradi2g00310 Bradi2g07390 Bradi1g20230 Bradi2g44760 Bradi4g32130 Bradi1g06425 Bradi1g51230 Bradi1g57570 Bradi4g28930 Bradi2g59480 Bradi3g50397 Bradi2g47060 Bradi2g61320 Bradi1g55230 Bradi2g13070 Bradi2g46670
Bradi2g41140 Bradi4g08720 Bradi4g28874 Bradi3g44790 Bradi4g05479 Bradi2g47290 Bradi4g30587 Bradi1g72680 Bradi2g00300 Bradi3g05091 Bradi2g57093 Bradi3g37520 Bradi2g54920 Bradi2g11567 Bradi3g59510 Bradi2g58390 Bradi2g46250 Bradi1g66540 Bradi2g50220 Bradi5g11970 Bradi1g24132 Bradi1g66677 Bradi2g22060 Bradi4g33540 Bradi3g30110
Bradi2g52620 Bradi2g02176 Bradi1g49570 Bradi1g03220 Bradi3g01980 Bradi2g51000 Bradi4g35740 Bradi1g35357 Bradi2g20773 Bradi3g52307 Bradi1g18305 Bradi3g16660 Bradi2g28470 Bradi1g23257 Bradi2g05480 Bradi2g09860 Bradi1g17400 Bradi2g21250 Bradi5g10426 Bradi3g34320 Bradi2g14630 Bradi2g50250 Bradi2g25030 Bradi3g54690 Bradi1g76465
Bradi2g08890 Bradi2g15410 Bradi4g01945 Bradi3g44780 Bradi3g11520 Bradi5g23425 Bradi2g52760 Bradi2g51110 Bradi2g58360 Bradi1g05813 Bradi3g51630 Bradi1g53500
